Pathway: Lysine degradation - Roseobacter algicola (ex Choi et al. 2025) (nom. illeg.)
KEGG pathway ralg00310
Organism: Roseobacter algicola (ex Choi et al. 2025) (nom. illeg.) (Prokaryotes > Bacteria > Alphaproteobacteria > Roseobacter)
The steps and any description are KEGG's general ones. This genome's genes are matched to them by orthology.
Only part of this genome's gene assignments is listed here.
Class: Metabolism > Amino acid metabolism

[Reactions]
- [Dihydrolipoyllysine-residue succinyltransferase] S-glutaryldihydrolipoyllysine => Glutaryl-CoA. Glutaryl-CoA + Enzyme N6-(dihydrolipoyl)lysine <=> CoA + [Dihydrolipoyllysine-residue succinyltransferase] S-glutaryldihydrolipoyllysine (R02571, EC 2.3.1.61). Catalysed by 2-oxoglutarate dehydrogenase E2 component (dihydrolipoamide succinyltransferase): odhB (AB4K19_002070).
- Enzyme N6-(dihydrolipoyl)lysine => Enzyme N6-(lipoyl)lysine. Enzyme N6-(dihydrolipoyl)lysine + NAD+ <=> Enzyme N6-(lipoyl)lysine + NADH + H+ (R07618, EC 1.8.1.4). Catalysed by dihydrolipoyl dehydrogenase: lpdA (AB4K19_002055), lpdA (AB4K19_005450).
